One subsystem of AGORA2 Eggerthella lenta HGA1, a genome-scale metabolic model of Eggerthella lenta HGA1, version 2.01: 8 reactions and 16 genes.

reaction | equation | compartment | EC | gene rule | PMID
D-Glutamate hydro-lyase (cyclizing) | D-Glutamate <-> 5-Oxo-D-proline + H2O | cytosol | - | Eggerthella_lenta_HGA1.CDS.2090 or Eggerthella_lenta_HGA1.CDS.2090_CDS | -
glutamate racemase | D-Glutamate <-> L-glutamate | cytosol | 5.1.1.3 | Eggerthella_lenta_HGA1.CDS.2279_CDS or Eggerthella_lenta_HGA1.CDS.2279 | -
ATP:L-glutamate 1-phosphotransferase | ATP + L-glutamate + H+ <-> ADP + L-Glutamyl 1-phosphate | cytosol | - | Eggerthella_lenta_HGA1.CDS.1457_CDS or Eggerthella_lenta_HGA1.CDS.1457 | -
Glutamine Synthetase | ATP + L-glutamate + Ammonium -> ADP + L-glutamine + H+ + phosphate | cytosol | 6.3.1.2 | (Eggerthella_lenta_HGA1.CDS.2619 or Eggerthella_lenta_HGA1.CDS.2619_CDS) or (Eggerthella_lenta_HGA1.CDS.1308_CDS or Eggerthella_lenta_HGA1.CDS.1308) | -
L-Glutamate:NADP+ oxidoreductase (transaminating) | 2 L-glutamate + NADP+ <-> 2-Oxoglutarate + L-glutamine + H+ + NADPH | cytosol | 1.4.1.13 | unknown gene and (Eggerthella_lenta_HGA1.CDS.137_CDS or Eggerthella_lenta_HGA1.CDS.137) | -
glutamate dehydrogenase (NADP) | L-glutamate + H2O + NADP+ <-> 2-Oxoglutarate + H+ + NADPH + Ammonium | cytosol | 1.4.1.4 | Eggerthella_lenta_HGA1.CDS.438 or Eggerthella_lenta_HGA1.CDS.438_CDS | -
Glutamate Decarboxylase | L-glutamate + H+ -> 4-Aminobutanoate + CO2 | cytosol | 4.1.1.15 | Eggerthella_lenta_HGA1.CDS.858 or Eggerthella_lenta_HGA1.CDS.858_CDS | -
1-pyrroline-5-carboxylate dehydrogenase | 1-Pyrroline-5-carboxylate + 2 H2O + NAD+ -> L-glutamate + H+ + NADH | cytosol | 1.5.1.12 | - | -

Genes: Eggerthella_lenta_HGA1.CDS.1457_CDS, Eggerthella_lenta_HGA1.CDS.1457, Eggerthella_lenta_HGA1.CDS.2619, Eggerthella_lenta_HGA1.CDS.2619_CDS, Eggerthella_lenta_HGA1.CDS.1308_CDS, Eggerthella_lenta_HGA1.CDS.1308, Eggerthella_lenta_HGA1.CDS.858, Eggerthella_lenta_HGA1.CDS.858_CDS, Eggerthella_lenta_HGA1.CDS.438, Eggerthella_lenta_HGA1.CDS.438_CDS, Eggerthella_lenta_HGA1.CDS.2090, Eggerthella_lenta_HGA1.CDS.2090_CDS, Eggerthella_lenta_HGA1.CDS.137_CDS, Eggerthella_lenta_HGA1.CDS.137, Eggerthella_lenta_HGA1.CDS.2279_CDS, Eggerthella_lenta_HGA1.CDS.2279

Subsystem: Glutamate metabolism